L-tryptophan biosynthesis in Aspergillus felis

Class: Amino-acid biosynthesis. Proteins placed by automatic annotation (unreviewed entries).

Sub-pathway: L-tryptophan from chorismate
Step 4 of 5: indole-3-glycerol-phosphate synthase (EC 4.1.1.48); phosphoribosylanthranilate isomerase (EC 5.3.1.24); anthranilate synthase (EC 4.1.3.27). Genes: CNMCM7691_009023 (A0A8H6QTQ3)
  1-(2-carboxyphenylamino)-1-deoxy-D-ribulose 5-phosphate + H(+) = (1S,2R)-1-C-(indol-3-yl)glycerol 3-phosphate + CO2 + H2O [RHEA:23476]
  N-(5-phospho-beta-D-ribosyl)anthranilate = 1-(2-carboxyphenylamino)-1-deoxy-D-ribulose 5-phosphate [RHEA:21540]
  chorismate + L-glutamine = anthranilate + pyruvate + L-glutamate + H(+) [RHEA:21732]
Step 5 of 5: tryptophan synthase (EC 4.2.1.20). Genes: CNMCM7691_005510 (A0A8H6QNH7), CNMCM7691_008914 (A0A8H6V6U3), CNMCM7691_000222 (A0A8H6V6V4)
  (1S,2R)-1-C-(indol-3-yl)glycerol 3-phosphate + L-serine = D-glyceraldehyde 3-phosphate + L-tryptophan + H2O [RHEA:10532]
